Pathway: Alanine, aspartate and glutamate metabolism - Caldicellulosiruptor naganoensis
KEGG pathway cnag00250
Organism: Caldicellulosiruptor naganoensis (Prokaryotes > Bacteria > other Bacillota > Caldicellulosiruptor)
Derived from the reference map by orthology, which does not show that the pathway is active here.
Only part of this genome's gene assignments is listed here.
Class: Metabolism > Amino acid metabolism

## Reactions
L-Glutamate => L-Glutamine. ATP + L-Glutamate + Ammonia <=> ADP + Orthophosphate + L-Glutamine (R00253, EC 6.3.1.2). Catalysed by glutamine synthetase: glnA (OTJ99_000551).
L-Glutamine => Ammonia + L-Glutamate. L-Glutamine + H2O <=> L-Glutamate + Ammonia (R00256, EC 3.5.1.2, 6.3.5.5). Catalysed by carbamoyl-phosphate synthase large subunit: carB (OTJ99_001040), carB (OTJ99_001364); carbamoyl-phosphate synthase small subunit: carA (OTJ99_001041); phosphoribosylformylglycinamidine synthase subunit PurQ / glutaminase: purQ (OTJ99_001272).
L-Glutamine => Carbamoyl phosphate. 2 ATP + L-Glutamine + HCO3- + H2O <=> 2 ADP + Orthophosphate + L-Glutamate + Carbamoyl phosphate (R00575, EC 6.3.5.5). Catalysed by carbamoyl-phosphate synthase large subunit: carB; carbamoyl-phosphate synthase small subunit: carA.
L-Glutamine => D-Glucosamine 6-phosphate. L-Glutamine + D-Fructose 6-phosphate <=> L-Glutamate + D-Glucosamine 6-phosphate (R00768, EC 2.6.1.16). Catalysed by glutamine---fructose-6-phosphate transaminase (isomerizing): glmS (OTJ99_000381).
L-Glutamine => 5-Phosphoribosylamine. 5-Phosphoribosylamine + Diphosphate + L-Glutamate <=> L-Glutamine + 5-Phospho-alpha-D-ribose 1-diphosphate + H2O (R01072, EC 2.4.2.14). Catalysed by amidophosphoribosyltransferase: purF (OTJ99_001274).
L-Aspartate <=> Oxaloacetate. L-Aspartate + 2-Oxoglutarate <=> Oxaloacetate + L-Glutamate (R00355, EC 2.6.1.1). Catalysed by aspartate aminotransferase: OTJ99_001708.
L-Aspartate => Oxaloacetate. L-Aspartate + H2O + Oxygen <=> Oxaloacetate + Ammonia + Hydrogen peroxide (R00357, EC 1.4.3.16). Catalysed by L-aspartate oxidase: nadB (OTJ99_001524).
L-Aspartate => Fumarate. L-Aspartate <=> Fumarate + Ammonia (R00490, EC 4.3.1.1). Catalysed by aspartate ammonia-lyase: OTJ99_002145.
L-Aspartate => N6-(1,2-Dicarboxyethyl)-AMP. GTP + IMP + L-Aspartate <=> GDP + Orthophosphate + N6-(1,2-Dicarboxyethyl)-AMP (R01135, EC 6.3.4.4). Catalysed by adenylosuccinate synthase: OTJ99_002431.
N6-(1,2-Dicarboxyethyl)-AMP => Fumarate. N6-(1,2-Dicarboxyethyl)-AMP <=> Fumarate + AMP (R01083, EC 4.3.2.2). Catalysed by adenylosuccinate lyase: purB (OTJ99_001707).
L-Aspartate => N-Carbamoyl-L-aspartate. Carbamoyl phosphate + L-Aspartate <=> Orthophosphate + N-Carbamoyl-L-aspartate (R01397, EC 2.1.3.2). Catalysed by aspartate carbamoyltransferase catalytic subunit: OTJ99_001367.
L-Aspartate => N-(L-Arginino)succinate. ATP + L-Citrulline + L-Aspartate <=> AMP + Diphosphate + N-(L-Arginino)succinate (R01954, EC 6.3.4.5). Catalysed by argininosuccinate synthase: OTJ99_001485.
N-(L-Arginino)succinate => Fumarate. N-(L-Arginino)succinate <=> Fumarate + L-Arginine (R01086, EC 4.3.2.1). Catalysed by argininosuccinate lyase: argH (OTJ99_001486).
